Gabrb1
Organism: Rattus norvegicus (translated from human by orthology)
Evidence: text mining, prediction, high-throughput screens or automatic expansion of pathway diagrams; not curated as such by hand
Identifier: P15431
Protein name: Gamma-aminobutyric acid receptor subunit beta-1

Text-mined or predicted regulation:
- Prkdc acts on Gabrb1 [NetworKIN; PMID 17570479]
- Rps6ka3 acts on Gabrb1 [NetworKIN; PMID 17570479]
- Transcription factors without a cited paper, each regulates transcription of Gabrb1: A0A8I5ZMQ8, Egr1, Foxp1 [PAZAR, DoRothEA confidence D]
- Phosphorylation at Ser434 by Prkdc [KEA; PMID 17570479]; Rps6ka3 [KEA; PMID 17570479]